Beta oxidation of di-unsaturated fatty acids (n-6) (peroxisomal) in Danio rerio
Subsystem of Zebrafish-GEM, a genome-scale metabolic model of Danio rerio, version 2.1.0. It holds 18 reactions and 11 genes.

1. long-chain-acyl-CoA dehydrogenase (linoleoyl-CoA) (MAR02804), EC 1.3.8.8, 1.3.3.6
   FAD + linoleoyl-CoA <=> FADH2 + trans,cis,cis-2,9,12-octadecatrienoyl-CoA  (peroxisome)
   Genes: acox3 or acox1
   Evidence: PMID 10407780, 11356167, 8973539

2. enoyl-CoA hydratase (trans,cis,cis-2,9,12-octadecatrienoyl-CoA) (MAR03302), EC 4.2.1.17
   H2O + trans,cis,cis-2,9,12-octadecatrienoyl-CoA => (3S)-3-hydroxylinoleoyl-CoA  (peroxisome)
   Genes: (hadhaa or hadhab) and ehhadh and eci1 and eci2
   Evidence: PMID 9920399, 10407780, 7923814, 9568246

3. 3-hydroxyacyl-CoA dehydrogenase ((3S)-3-hydroxylinoleoyl-CoA) (MAR03304), EC 1.1.1.35, 1.1.1.211
   (3S)-3-hydroxylinoleoyl-CoA + NAD+ => 3-oxolinoleoyl-CoA + H+ + NADH  (peroxisome)
   Genes: acaa1 and ehhadh and hsd17b4
   Evidence: PMID 7846063

4. acetyl-CoA C-acyltransferase (3-oxolinoleoyl-CoA) (MAR03305), EC 2.3.1.16
   3-oxolinoleoyl-CoA + CoA => acetyl-CoA + cis,cis-palmito-7,10-dienoyl-CoA  (peroxisome)
   Genes: acaa1 and myo5b
   Evidence: PMID 10407780, 9920399, 7923814, 9568246

5. long-chain-acyl-CoA dehydrogenase (cis,cis-palmito-7,10-dienoyl-CoA) (MAR02808), EC 1.3.8.8, 1.3.3.6
   cis,cis-palmito-7,10-dienoyl-CoA + FAD <=> FADH2 + trans,cis,cis-2,7,10-hexadecatrienoyl-CoA  (peroxisome)
   Genes: acox3 or acox1
   Evidence: PMID 10407780, 11356167, 8973539

6. enoyl-CoA hydratase (trans,cis,cis-2,7,10-hexadecatrienoyl-CoA) (MAR03307), EC 4.2.1.17
   H2O + trans,cis,cis-2,7,10-hexadecatrienoyl-CoA => (3S)-3-hydroxy-cis,cis-palmito-7,10-dienoyl-CoA  (peroxisome)
   Genes: (hadhaa or hadhab) and ehhadh and eci1 and eci2
   Evidence: PMID 9920399, 9568246, 7923814, 10407780, 7775433

7. 3-hydroxyacyl-CoA dehydrogenase (MAR03309), EC 1.1.1.35, 1.1.1.211
   (3S)-3-hydroxy-cis,cis-palmito-7,10-dienoyl-CoA + NAD+ => 3-oxo-cis,cis-7,10-hexadecadienoyl-CoA + H+ + NADH  (peroxisome)
   Genes: acaa1 and ehhadh and hsd17b4
   Evidence: PMID 10407780, 7775433

8. acetyl-CoA C-acyltransferase (3-oxo-cis,cis-7,10-hexadecadienoyl-CoA) (MAR03310), EC 2.3.1.16
   3-oxo-cis,cis-7,10-hexadecadienoyl-CoA + CoA => acetyl-CoA + (5Z,8Z)-tetradecadienoyl-CoA  (peroxisome)
   Genes: acaa1 and myo5b
   Evidence: PMID 10407780, 9568246, 7923814, 9920399, 7775433

9. long-chain-acyl-CoA dehydrogenase (cis,cis-myristo-5,8-dienoyl-CoA) (MAR02810), EC 1.3.8.8, 1.3.3.6
   (5Z,8Z)-tetradecadienoyl-CoA + FAD <=> FADH2 + trans-2-cis,cis-5,8-tetradecatrienoyl-CoA  (peroxisome)
   Genes: acox3 or acox1
   Evidence: PMID 10407780, 11356167, 8973539

10. enoyl-CoA hydratase (trans-2-cis,cis-5,8-tetradecatrienoyl-CoA) (MAR03312), EC 4.2.1.17
   H2O + trans-2-cis,cis-5,8-tetradecatrienoyl-CoA => 3(S)-hydroxy-(5Z,8Z)-tetradecadienoyl-CoA  (peroxisome)
   Genes: (hadhaa or hadhab) and ehhadh and eci1 and eci2
   Evidence: PMID 9920399, 10407780, 7923814, 9568246

11. 3-hydroxyacyl-CoA dehydrogenase (3(S)-hydroxy-(5Z,8Z)-tetradecadienoyl-CoA) (MAR03314), EC 1.1.1.35, 1.1.1.211
   3(S)-hydroxy-(5Z,8Z)-tetradecadienoyl-CoA + NAD+ => 3-oxo-cis,cis-5,8-tetradecadienoyl-CoA + H+ + NADH  (peroxisome)
   Genes: acaa1 and ehhadh and hsd17b4
   Evidence: PMID 11451959

12. acetyl-CoA C-acyltransferase (3-oxo-cis,cis-5,8-tetradecadienoyl-CoA) (MAR03315), EC 2.3.1.16
   3-oxo-cis,cis-5,8-tetradecadienoyl-CoA + CoA => acetyl-CoA + cis,cis-3,6-dodecadienoyl-CoA  (peroxisome)
   Genes: acaa1 or scp2a
   Evidence: PMID 10407780, 9920399, 7923814, 9568246

13. cis,cis-3,6-Dodecadienoyl-CoA delta3-cis-delta2-trans-isomerase (MAR03316), EC 5.3.3.8
   cis,cis-3,6-dodecadienoyl-CoA => trans,cis-lauro-2,6-dienoyl-CoA  (peroxisome)
   Genes: (hadhaa or hadhab) and ehhadh and eci1 and eci2
   Evidence: PMID 10407780

14. enoyl-CoA hydratase (trans,cis-lauro-2,6-dienoyl-CoA) (MAR03317), EC 4.2.1.17
   H2O + trans,cis-lauro-2,6-dienoyl-CoA => (3S)-3-hydroxydodec-cis-6-enoyl-CoA  (peroxisome)
   Genes: (hadhaa or hadhab) and ehhadh and eci1 and eci2
   Evidence: PMID 9920399, 10407780, 7923814, 9568246

15. 3-hydroxyacyl-CoA dehydrogenase ((3S)-3-hydroxydodec-cis-6-enoyl-CoA) (MAR03319), EC 1.1.1.35, 1.1.1.211
   (3S)-3-hydroxydodec-cis-6-enoyl-CoA + NAD+ => 3-oxolaur-6-cis-enoyl-CoA + H+ + NADH  (peroxisome)
   Genes: acaa1 and ehhadh and hsd17b4

16. acetyl-CoA C-acyltransferase (3-oxolaur-6-cis-enoyl-CoA) (MAR03320), EC 2.3.1.16
   3-oxolaur-6-cis-enoyl-CoA + CoA => 4-cis-decenoyl-CoA + acetyl-CoA  (peroxisome)
   Genes: acaa1 and myo5b
   Evidence: PMID 7923814, 9920399, 10407780, 9568246

17. acyl-CoA oxidase (4-cis-decenoyl-CoA) (MAR03321), EC 1.3.3.6
   4-cis-decenoyl-CoA => 2 H+ + 2-trans-4-cis-decadienoyl-CoA  (peroxisome)
   Genes: acox3 or acox1
   Evidence: PMID 8973539, 10407780, 11356167

18. Delta(3)-Delta(2)-enoyl-CoA isomerase ((2E)-decenoyl-CoA) (MAR03323), EC 5.3.3.8
   (2E)-decenoyl-CoA <=> trans-3-decenoyl-CoA  (peroxisome)
   Genes: (hadhaa or hadhab) and ehhadh and eci1 and eci2